Organism: Marinicauda algicola. Proteins placed by automatic annotation (unreviewed entries).

Sub-pathway: 3-deoxy-D-manno-octulosonate from D-ribulose 5-phosphate
Step 2 of 3: 3-deoxy-8-phosphooctulonate synthase (EC 2.5.1.55). Genes: kdsA (E5163_13625, A0A4S2GXS9)
  D-arabinose 5-phosphate + phosphoenolpyruvate + H2O = 3-deoxy-alpha-D-manno-2-octulosonate-8-phosphate + phosphate [RHEA:14053]

Pathway: 3-deoxy-D-manno-octulosonate biosynthesis (carbohydrate biosynthesis) in Marinicauda algicola.
